# Secondary bile acid biosynthesis - Campylobacter showae
KEGG pathway csho00121
Organism: Campylobacter showae (Prokaryotes > Bacteria > Campylobacterota > Campylobacter)
Derived from the reference map by orthology, which does not show that the pathway is active here.
Class: Metabolism > Lipid metabolism

[Genes]
CSHOW_0956: short-chain dehydrogenase/reductase [K00076; EC 1.1.1.159]
